A KEGG organism pathway
Organism: Streptococcus gwangjuensis (Prokaryotes > Bacteria > Bacilli > Streptococcus)
Genes are placed on KEGG's reference pathway by orthology. The organism may not use every step.

Interactions and regulation (reference wiring, genes placed by orthology):
  Key: -> activation, -| inhibition, => induced expression, =| repressed expression, --- binding, -+- dissociation, ..> indirect effect, -/- lost interaction, ... state change.
  Orthophosphate is linked to the complex of pstB + pstA + pstC + pstS (relation type not given)
  L-Glutamine is linked to the complex of D7D53_03755 [glnQ] + D7D53_03760 [glnH] (relation type not given)
  L-Aspartate/L-Glutamate/L-Glutamine is linked to the complex of D7D53_01375 [peb1A] + D7D53_01365 [peb1B]/D7D53_01370 [peb1B] + D7D53_01380 [peb1C] (relation type not given)
  Spermidine/Putrescine is linked to the complex of D7D53_05350 [potA] + D7D53_05345 [potB] + D7D53_05340 [potC] + D7D53_05335 [potD] (relation type not given)
  L-Cystine is linked to the complex of D7D53_02495 [tcyC] + D7D53_02490 [tcyB] + D7D53_09670 [tcyA] (relation type not given)
  L-Arginine/L-Lysine/L-Histidine is linked to the complex of D7D53_05380 [artP] + D7D53_02375 [artQ] + D7D53_02380 [artR] (relation type not given)
  Maltose/Maltodextrin is linked to ugpC (relation type not given)
  Betaine/Choline/L-Proline is linked to the complex of D7D53_06670 [opuA] + D7D53_06665 [opuC] (relation type not given)
  Galactose oligosaccharide/Cyclomaltodextrin/Maltodextrin is linked to the complex of ugpC + D7D53_08400 [ganQ] + D7D53_08395 [ganP] + D7D53_08390 [cycB] (relation type not given)
  L-Lysine is linked to the complex of D7D53_00495 [lysY] + D7D53_00500 [lysX1] (relation type not given)
  L-Valine/L-Leucine/L-Isoleucine is linked to the complex of D7D53_02015 [livF] + D7D53_02010 [livG] + D7D53_02005 [livM] + D7D53_02000 [livH] + D7D53_01995 [livK] (relation type not given)
  Bacitracin is linked to the complex of D7D53_03720 [braD] + D7D53_03725 [braE] (relation type not given)
  Melibiose/Raffinose/Isomaltotriose is linked to ugpC (relation type not given)
  Mannitol/D-Sorbitol is linked to ugpC (relation type not given)
  D-Methionine is linked to the complex of D7D53_09685 [metN] + D7D53_09690 [metI] + D7D53_09675 [metQ] (relation type not given)
  Sucrose/Maltose/alpha,alpha-Trehalose is linked to ugpC (relation type not given)
  Aldotetraouronic acid is linked to the complex of D7D53_09475 [lplC] + D7D53_09470 [lplB] + D7D53_09480 [lplA] (relation type not given)
  Oligopeptide is linked to the complex of D7D53_07510 [oppF] + D7D53_07515 [oppD] + D7D53_07520 [oppC] + D7D53_07525 [oppB] + D7D53_00575 [oppA] group (D7D53_00575 [oppA], D7D53_00660 [oppA], D7D53_02870 [oppA], D7D53_05720 [oppA], D7D53_07530 [oppA], D7D53_07750 [oppA]) (relation type not given)
  Cellobiose is linked to ugpC (relation type not given)
  alpha-1,5-L-Arabinobiose/alpha-1,5-L-Arabinotriose/alpha-1,5-L-Arabinotetraose is linked to ugpC (relation type not given)
  Chitobiose is linked to ugpC (relation type not given)
  D-Glucose/D-Mannose is linked to ugpC (relation type not given)
  Adenosine/Inosine/Uridine is linked to the complex of D7D53_02790 [bmpA] + D7D53_02805 [nupC] + D7D53_02795 [nupA] + D7D53_02800 [nupB] (relation type not given)
  Zinc cation is linked to the complex of D7D53_09425 [znuC] + D7D53_09430 [znuB] + adcAII/adcA (relation type not given)
  Manganese/Zinc cation is linked to the complex of D7D53_01260 [psaB] + D7D53_01255 [psaC] + psaA (relation type not given)
  Biotin is linked to D7D53_04985 [bioY] (relation type not given)
  Biotin is linked to the complex of D7D53_01875 [ecfT]/D7D53_06655 [ecfT]/D7D53_09195 [ecfT] + D7D53_06650 [ecfA1]/D7D53_09185 [ecfA1] + D7D53_04985 [bioY] + D7D53_06645 [ecfA2]/D7D53_09190 [ecfA2] (relation type not given)

Genes:
  D7D53_05335: extracellular solute-binding protein [K11069]
  D7D53_05340: ABC transporter permease [K11070]
  D7D53_05345: ABC transporter permease [K11071]
  D7D53_05350: spermidine/putrescine import ATP-binding protein PotA [K11072; EC 7.6.2.11]
  D7D53_06665: ABC transporter permease/substrate-binding protein [K05845, K05846]
  D7D53_06670: ABC transporter ATP-binding protein [K05847; EC 7.6.2.9]
  ugpC (D7D53_01205): sn-glycerol-3-phosphate ABC transporter ATP-binding protein UgpC [K10112; EC 7.5.2.-]
  D7D53_08390: extracellular solute-binding protein [K15770]
  D7D53_08395: sugar ABC transporter permease [K15771]
  D7D53_08400: sugar ABC transporter permease [K15772]
  D7D53_09480: DUF3502 domain-containing protein [K17318]
  D7D53_09470: sugar ABC transporter permease [K17319]
  D7D53_09475: carbohydrate ABC transporter permease [K17320]
  D7D53_02790: BMP family ABC transporter substrate-binding protein [K07335]
  D7D53_02800: ABC transporter permease [K23535]
  D7D53_02805: ABC transporter permease [K23536]
  D7D53_02795: ABC transporter ATP-binding protein [K23537]
  pstS (D7D53_05410): phosphate ABC transporter substrate-binding protein PstS family protein [K02040]
  pstC (D7D53_05405): phosphate ABC transporter permease subunit PstC [K02037]
  pstA (D7D53_05400): phosphate ABC transporter permease PstA [K02038]
  pstB (D7D53_05390): phosphate ABC transporter ATP-binding protein [K02036; EC 7.3.2.1]
  pstB (D7D53_05395): phosphate ABC transporter ATP-binding protein [K02036; EC 7.3.2.1]
  D7D53_03760: ABC transporter permease subunit [K10036, K10037]
  D7D53_03755: amino acid ABC transporter ATP-binding protein [K10038; EC 7.4.2.1]
  D7D53_01375: glutamine ABC transporter substrate-binding protein [K10039]
  D7D53_01365: amino acid ABC transporter permease [K10040]
  D7D53_01370: amino acid ABC transporter permease [K10040]
  D7D53_01380: amino acid ABC transporter ATP-binding protein [K10041; EC 7.4.2.1]
  D7D53_09670: amino acid ABC transporter substrate-binding protein [K02424]
  D7D53_02490: amino acid ABC transporter permease [K10009]
  D7D53_02495: amino acid ABC transporter ATP-binding protein [K10010; EC 7.4.2.1]
  D7D53_05380: amino acid ABC transporter substrate-binding protein [K23059]
  D7D53_02375: amino acid ABC transporter permease [K17077]
  D7D53_02380: amino acid ABC transporter ATP-binding protein [K23060; EC 7.4.2.1]
  D7D53_00500: ABC transporter permease subunit [K17073, K17074]
  D7D53_00495: amino acid ABC transporter ATP-binding protein [K17076]
  D7D53_01995: ABC transporter substrate-binding protein [K01999]
  D7D53_02000: branched-chain amino acid ABC transporter permease [K01997]
  D7D53_02005: branched-chain amino acid ABC transporter permease [K01998]
  D7D53_02010: ABC transporter ATP-binding protein [K01995]
  D7D53_02015: ABC transporter ATP-binding protein [K01996]
  D7D53_09675: MetQ/NlpA family ABC transporter substrate-binding protein [K02073]
  D7D53_09690: ABC transporter permease [K02072]
  D7D53_09685: methionine ABC transporter ATP-binding protein [K02071]
  D7D53_00575: peptide ABC transporter substrate-binding protein [K15580]
  D7D53_00660: peptide ABC transporter substrate-binding protein [K15580]
  D7D53_02870: peptide ABC transporter substrate-binding protein [K15580]
  D7D53_05720: peptide ABC transporter substrate-binding protein [K15580]
  D7D53_07530: peptide ABC transporter substrate-binding protein [K15580]
  D7D53_07750: peptide ABC transporter substrate-binding protein [K15580]
  D7D53_07525: ABC transporter permease [K15581]
  D7D53_07520: ABC transporter permease [K15582]
  D7D53_07515: oligopeptide transport ATP-binding protein AmiE [K15583]
  D7D53_07510: ABC transporter ATP-binding protein [K10823]
  adcAII (D7D53_04630): zinc-binding lipoprotein AdcAII [K09815]
  adcAII (D7D53_04645): zinc-binding lipoprotein AdcAII [K09815]
  adcA (D7D53_09435): zinc ABC transporter substrate-binding lipoprotein AdcA [K09815]
  D7D53_09430: metal ABC transporter permease [K09816]
  D7D53_09425: metal ABC transporter ATP-binding protein [K09817; EC 7.2.2.20]
  psaA (D7D53_01250): metal ABC transporter substrate-binding lipoprotein/adhesin PsaA [K19971]
  D7D53_01255: metal ABC transporter permease [K19972]
  D7D53_01260: metal ABC transporter ATP-binding protein [K10830; EC 7.2.2.5]
  D7D53_04985: biotin transporter BioY [K03523]
  D7D53_01875: cobalt ABC transporter permease [K16785]
  D7D53_06655: energy-coupling factor transporter transmembrane protein EcfT [K16785]
  D7D53_09195: energy-coupling factor transporter transmembrane protein EcfT [K16785]
  D7D53_06650: ABC transporter ATP-binding protein [K16786; EC 7.-.-.-]
  D7D53_09185: energy-coupling factor transporter ATPase [K16786; EC 7.-.-.-]
  D7D53_06645: ABC transporter ATP-binding protein [K16787; EC 7.-.-.-]
  D7D53_09190: energy-coupling factor transporter ATPase [K16787; EC 7.-.-.-]
  D7D53_03725: ABC transporter permease [K19084]
  D7D53_03720: ABC transporter ATP-binding protein [K19083]
  D7D53_02310: ABC transporter permease [K09811]
  ftsE (D7D53_02305): cell division ATP-binding protein FtsE [K09812]
  D7D53_06555: ATP-binding cassette domain-containing protein [K18889]
  D7D53_06550: ABC transporter ATP-binding protein [K18890]
  patA (D7D53_08070): multidrug efflux ABC transporter subunit PatA [K18891]
  patB (D7D53_08065): multidrug efflux ABC transporter subunit PatB [K18892]
  D7D53_00240: ABC transporter ATP-binding protein [K18887]
  D7D53_05160: ABC transporter ATP-binding protein [K18887]
  D7D53_00245: ABC transporter ATP-binding protein [K18888]
  D7D53_05155: ABC transporter ATP-binding protein [K18888]
  D7D53_08850: peptide cleavage/export ABC transporter [K12292; EC 3.4.22.-]
  D7D53_07065: peptide cleavage/export ABC transporter [K20344]

Compounds on the reference map, across all species:
Orthophosphate; L-Glutamate; D-Glucose; Heme; Manganese; Glycine; Zinc cation; L-Alanine; L-Lysine; L-Aspartate; Glutathione; Sulfate; L-Arginine; L-Glutamine; L-Serine; Copper; L-Ornithine; L-Phenylalanine; Urea; Nitrite; Sucrose; sn-Glycerol 3-phosphate; D-Fructose; Oligopeptide; Dipeptide; Choline; Glycerol; Biotin; D-Ribose; L-Leucine; Putrescine; L-Histidine; myo-Inositol; N-Acetyl-D-glucosamine; L-Proline; L-Amino acid; D-Mannose; Cobalt ion; D-Xylose; L-Valine; Cellobiose; L-Threonine; Maltose; Adenosine; Lactose; Nitrate; Taurine; Riboflavin; L-Arabinose; HCO3-; Nickel; Inosine; Uridine; Spermidine; Thiosulfate; Deoxyguanosine; D-Galacturonate; Lipopolysaccharide; Thiamine; Xylitol; Guanosine; Mannitol; L-Isoleucine; 5-Aminolevulinate; Pectate; Cytidine; Carnitine; L-Cystine; Raffinose; Erythritol; Deoxyuridine; Deoxyadenosine; Betaine; D-Sorbitol; D-Methionine; Phospholipid; Deoxycytidine; Choline sulfate; Cyclomaltodextrin; alpha,alpha-Trehalose; Orthophosphoric monoester; Hydroxyproline; Inositol 1-phosphate; 4-Trimethylammoniobutanoate; 4-Amino-5-hydroxymethyl-2-methylpyrimidine; Sodium cation; Cyanate; D-Allose; Phthalate; Xylobiose; Bacitracin; Chitobiose; Nopaline; D-Rhamnose; Xanthosine; Lipoprotein; Maltotriose; Maltodextrin; Oleandomycin; Isomaltotriose; Digalacturonate; 2-Aminoethylphosphonate; Galactose oligosaccharide; Methyl beta-D-galactoside; (E)-4-(Trimethylammonio)but-2-enoate; Octopine; Ciprofloxacin; Melibiose; Deoxyinosine; Vitamin B12; Fe(III)hydroxamate; Fe(III)dicitrate; Fe-enterobactin; Molybdate; Norfloxacin; Capsular polysaccharide; Lipo-oligosaccharide; Teichoic acid; Hemine; Sparfloxacin; Moxifloxacin; Polymyxin B; Colistin sulfate; Fe2+; Fe3+; Alkanesulfonate; Coelichelin; AI-2; Mannopine; Nickel(2+); N-Formyl-4-amino-5-aminomethyl-2-methylpyrimidine; alpha-1,5-L-Arabinobiose; alpha-1,5-L-Arabinotriose; alpha-1,5-L-Arabinotetraose; Aldotetraouronic acid; Tungstate; D-Galactofuranose; S-Methyl-L-cysteine; Maltotetraose

The pathway described above: ABC transporters - Streptococcus gwangjuensis
KEGG pathway sgw02010
Class: Environmental Information Processing > Membrane transport

The ATP-binding cassette (ABC) transporters form one of the largest known protein families, and are widespread in bacteria, archaea, and eukaryotes. They couple ATP hydrolysis to active transport of a wide variety of substrates such as ions, sugars, lipids, sterols, peptides, proteins, and drugs. The structure of a prokaryotic ABC transporter usually consists of three components; typically two integral membrane proteins each having six transmembrane segments, two peripheral proteins that bind and hydrolyze ATP, and a periplasmic (or lipoprotein) substrate-binding protein. Many of the genes for the three components form operons as in fact observed in many bacterial and archaeal genomes. On the other hand, in a typical eukaryotic ABC transporter, the membrane spanning protein and the ATP-binding protein are fused, forming a multi-domain protein with the membrane-spanning domain (MSD) and the nucleotide-binding domain (NBD).
